Organism: Opisthorchis viverrini. Proteins placed by automatic annotation (unreviewed entries).

Sub-pathway: N-acetyl-alpha-D-glucosamine 1-phosphate from alpha-D-glucosamine 6-phosphate (route I)
Step 2 of 2: phosphoacetylglucosamine mutase (EC 5.4.2.3). Genes: X801_01122 (A0A1S8X8G3)
  N-acetyl-alpha-D-glucosamine 1-phosphate = N-acetyl-D-glucosamine 6-phosphate [RHEA:23804]

Sub-pathway: alpha-D-glucosamine 6-phosphate from D-fructose 6-phosphate
Step 1 of 1: glutamine--fructose-6-phosphate transaminase (isomerizing) (EC 2.6.1.16). Genes: T265_08271 (A0A075A8Y1)
  D-fructose 6-phosphate + L-glutamine = D-glucosamine 6-phosphate + L-glutamate [RHEA:13237]

Pathway: UDP-N-acetyl-alpha-D-glucosamine biosynthesis (nucleotide-sugar biosynthesis) in Opisthorchis viverrini.
